# A6JHL1
Organism: Rattus norvegicus (translated from human by orthology)
Evidence: text mining, prediction, high-throughput screens or automatic expansion of pathway diagrams; not curated as such by hand
Identifier: A6JHL1

Text-mined or predicted regulation:
Transcription factors without a cited paper, each regulates transcription of A6JHL1: A0A8I5ZMQ8, Fos, Foxa1, Gata3, Hnf4a [PAZAR, DoRothEA confidence D]; Max [ENCODE-proximal]